(R)-pantothenate biosynthesis in Limosilactobacillus equigenerosi DSM 18793 = JCM 14505

Class: Cofactor biosynthesis. Proteins placed by automatic annotation (unreviewed entries).

Sub-pathway: (R)-pantoate from 3-methyl-2-oxobutanoate
Step 2 of 2: 2-dehydropantoate 2-reductase (EC 1.1.1.169). Genes: FC21_GL001329 (A0A0R1UT11)
  (R)-pantoate + NADP(+) = 2-dehydropantoate + NADPH + H(+) [RHEA:16233]
